Chromatin organisation > post-translational histone modification > histone acetylation > NuA4 histone acetyltransferase complex > assembly platform
Brassica napus, MapMan bin assignment (PLAZA 5.0)

Identifier: 12.3.1.1.2
Parent bin: Chromatin organisation > post-translational histone modification > histone acetylation > NuA4 histone acetyltransferase complex
Child terms with annotated genes: Chromatin organisation > post-translational histone modification > histone acetylation > NuA4 histone acetyltransferase complex > assembly platform > platform component EAF1 (6); Chromatin organisation > post-translational histone modification > histone acetylation > NuA4 histone acetyltransferase complex > assembly platform > assembly platform component TRA1 (6)

Chromatin organisation > post-translational histone modification > histone acetylation > NuA4 histone acetyltransferase complex > assembly platform > platform component EAF1 (6):
A03p43970, A04p08930, A07p07330, C03p54320, C04p42820, C07p11110

Chromatin organisation > post-translational histone modification > histone acetylation > NuA4 histone acetyltransferase complex > assembly platform > assembly platform component TRA1 (6):
C01p02960, A09p11620, A06p33500, C09p13660, C03p58840, A01p02660
